LOC107428943 targets
Ziziphus jujuba, PlantRegMap

Product: transcription factor CSA
Method: promoter scan with the factor's binding motif, no further support

Genes with the motif in their promoter (126):
LOC107428596, LOC107409535, LOC107408914, LOC107408860, LOC107405423, LOC107407689, LOC107408255, LOC107417399, LOC107432940, LOC107427592, LOC107421745, LOC107421693, LOC107421019, LOC107406304, LOC107414876, LOC107407891, LOC107429396, LOC107435445, LOC107434399, LOC107411988, LOC107413140, LOC107429229, LOC107431325, LOC107405475, LOC107431139,
LOC107407940, LOC107414407, LOC107408881, LOC107429608, LOC107420537, LOC107421212, LOC107415893, LOC107426272, LOC107420059, LOC107425506, LOC107422701, LOC107418777, LOC107407865, LOC107421020, LOC107428553, LOC107429252, LOC107434426, LOC107408024, LOC107431211, LOC107419499, LOC107407007, LOC107427565, LOC107426696, LOC107422399, LOC107409830,
LOC107413472, LOC107409794, LOC107431799, LOC107430544, LOC107418397, LOC107405135, LOC107414080, LOC107427025, LOC107420597, LOC107418714, LOC107430389, LOC107422485, LOC107414083, LOC107429379, LOC107421648, LOC107424604, LOC107403842, LOC107433205, LOC107427044, LOC107405476, LOC107418721, LOC107408861, LOC107421176, LOC107426992, LOC107431004,
LOC107429961, LOC107421877, LOC107421124, LOC107422480, LOC107420185, LOC107417184, LOC107412087, LOC107422495, LOC107405532, LOC107408246, LOC107426277, LOC107430407, LOC107408915, LOC107433029, LOC107425243, LOC107423056, LOC107406097, LOC107416487, LOC107415614, LOC107407904, LOC107418116, LOC107408253, LOC107408248, LOC107407893, LOC107435028,
LOC107413451, LOC107418413, LOC107426450, LOC107407942, LOC107407583, LOC107420035, LOC107421337, LOC107433163, LOC107435826, LOC107408882, LOC107412590, LOC107409267, LOC107430746, LOC107421379, LOC107426482, LOC107416488, LOC107406619, LOC107412064, LOC107407867, LOC107423635, TRNAR-CCG, LOC107409632, LOC107410222, LOC107403967, LOC107419591,
LOC107408242
